One subsystem of AGORA2 Paraprevotella xylaniphila YIT 11841, a genome-scale metabolic model of Paraprevotella xylaniphila YIT 11841, version 2.01: 3 reactions and 5 genes.
Reactions are grouped by the subsystem they have in other AGORA2 strains.

1. 2-Dehydro-3-deoxy-L-arabinonate hydro-lyase, EC 4.2.1.43
   2-Dehydro-3-deoxy-L-pentonate -> 2,5-Dioxopentanoate + H2O  (cytoplasm)
   Genes: g.3278.peg.2795

2. galactarate dehydratase, EC 4.2.1.42
   D-Galactarate -> 5-Dehydro-4-deoxy-D-glucarate + H2O  (cytoplasm)
   Genes: g.3278.peg.2023 or g.3278.peg.2998 or g.3278.peg.1831

3. 5-Dehydro-4-deoxy-D-glucarate hydro-lyase (decarboxylating), irreversible
   5-Dehydro-4-deoxy-D-glucarate + H+ -> 2,5-Dioxopentanoate + CO2 + H2O  (cytoplasm)
   Genes: g.3278.peg.1928

Subsystem: Ascorbate and aldarate metabolism